Pathway: Arginine and proline metabolism - Teichococcus cervicalis
KEGG pathway rcv00330
Organism: Teichococcus cervicalis (Prokaryotes > Bacteria > Alphaproteobacteria > Roseomonas)
Genes are placed on KEGG's reference pathway by orthology. The organism may not use every step.
Class: Metabolism > Amino acid metabolism

## Proline biosynthesis, glutamate => proline (module M00015, complete in this genome)
Step 1: L-Glutamate => L-Glutamyl 5-phosphate. ATP + L-Glutamate <=> ADP + L-Glutamyl 5-phosphate (R00239, EC 2.7.2.11). Catalysed by glutamate 5-kinase: proB (PFY06_05455).
Step 2: L-Glutamyl 5-phosphate => L-Glutamate 5-semialdehyde. L-Glutamate 5-semialdehyde + Orthophosphate + NADP+ <=> L-Glutamyl 5-phosphate + NADPH + H+ (R03313, EC 1.2.1.41). Catalysed by glutamate-5-semialdehyde dehydrogenase: PFY06_05450.
Step 3: L-Glutamate 5-semialdehyde <=> (S)-1-Pyrroline-5-carboxylate. L-Glutamate 5-semialdehyde <=> (S)-1-Pyrroline-5-carboxylate + H2O (R03314). Non-enzymatic.
Step 4: (S)-1-Pyrroline-5-carboxylate <=> L-Proline. L-Proline + NADP+ <=> (S)-1-Pyrroline-5-carboxylate + NADPH + H+ (R01251, EC 1.5.1.2). Catalysed by pyrroline-5-carboxylate reductase: proC (PFY06_08740).

## Polyamine biosynthesis, arginine => ornithine => putrescine (module M00134, complete in this genome)
Step 1: L-Arginine => L-Ornithine. L-Arginine + H2O <=> L-Ornithine + Urea (R00551, EC 3.5.3.1). Catalysed by arginase: PFY06_06735.
Step 2: L-Ornithine => Putrescine. L-Ornithine <=> Putrescine + CO2 (R00670, EC 4.1.1.17). Catalysed by ornithine decarboxylase: PFY06_16820.

## Proline degradation, proline => glutamate (module M00970, complete in this genome)
Step 1: L-Proline => (S)-1-Pyrroline-5-carboxylate. L-Proline + Quinone <=> (S)-1-Pyrroline-5-carboxylate + Hydroquinone (R01253, EC 1.5.5.2). Catalysed by RHH-type transcriptional regulator, proline utilization regulon repressor / proline dehydrogenase / delta 1-pyrroline-5-carboxylate dehydrogenase: putA (PFY06_21585).
Step 2: (S)-1-Pyrroline-5-carboxylate <=> L-Glutamate 5-semialdehyde. L-Glutamate 5-semialdehyde <=> (S)-1-Pyrroline-5-carboxylate + H2O (R03314). Non-enzymatic.
Step 3: L-Glutamate 5-semialdehyde => L-Glutamate. L-Glutamate 5-semialdehyde + NADP+ + H2O <=> L-Glutamate + NADPH + H+ (R13148, EC 1.2.1.88). Catalysed by RHH-type transcriptional regulator, proline utilization regulon repressor / proline dehydrogenase / delta 1-pyrroline-5-carboxylate dehydrogenase: putA.

## Proline metabolism (module M00972, partly present)
Step 1: L-Ornithine <=> L-Glutamate 5-semialdehyde. L-Ornithine + 2-Oxoglutarate <=> L-Glutamate 5-semialdehyde + L-Glutamate (R00667, EC 2.6.1.13). Catalysed by ornithine--oxo-acid transaminase: rocD (PFY06_06730).
Step 2: L-Glutamate 5-semialdehyde <=> (S)-1-Pyrroline-5-carboxylate. L-Glutamate 5-semialdehyde <=> (S)-1-Pyrroline-5-carboxylate + H2O (R03314). Non-enzymatic.
Step 3: (S)-1-Pyrroline-5-carboxylate <=> L-Proline. L-Proline + NAD+ <=> (S)-1-Pyrroline-5-carboxylate + NADH + H+ (R01248, EC 1.5.1.2). Catalysed by pyrroline-5-carboxylate reductase: proC. Alternatively: Reaction R01251 (proC), as in step 4 of module M00015.
Step 4: L-Proline => (S)-1-Pyrroline-5-carboxylate. Reaction R01253 (putA), as in step 1 of module M00970.

## Polyamine biosynthesis, arginine => agmatine => putrescine => spermidine (module M00133, partly present)
Step 1: L-Arginine => Agmatine. Reaction R00566. No gene is listed for this step.
Step 2: Agmatine => Putrescine. Reaction R01157. No gene is listed for this step.
Step 3: New starting compound: S-Adenosyl-L-methionine => S-Adenosylmethioninamine. S-Adenosyl-L-methionine + H+ <=> S-Adenosylmethioninamine + CO2 (R00178, EC 4.1.1.50). Catalysed by S-adenosylmethionine decarboxylase: speD (PFY06_10715).
Step 4: S-Adenosylmethioninamine + Putrescine => Spermidine. S-Adenosylmethioninamine + Putrescine <=> 5'-Methylthioadenosine + Spermidine (R01920, EC 2.5.1.16). Catalysed by spermidine synthase: speE (PFY06_10710).

## Further reactions
- N4-Acetylaminobutanal => 4-Acetamidobutanoate. N4-Acetylaminobutanal + NAD+ + H2O <=> 4-Acetamidobutanoate + NADH + H+ (R05050, EC 1.2.1.3). Catalysed by aldehyde dehydrogenase (NAD+): PFY06_06960, PFY06_12025, PFY06_21380.
- 4-Guanidinobutanamide => 4-Guanidinobutanoate. 4-Guanidinobutanamide + H2O <=> 4-Guanidinobutanoate + Ammonia (R03180, EC 3.5.1.4). Catalysed by amidase: PFY06_18030, PFY06_19640, PFY06_04185, PFY06_13325.
- Octopine => L-Arginine. Octopine + H2O + Acceptor <=> L-Arginine + Pyruvate + Reduced acceptor (R12707). Catalysed by octopine oxidase subunit A: PFY06_04405; octopine oxidase subunit B: PFY06_04415.
- 4-Aminobutyraldehyde => 4-Aminobutanoate. 4-Aminobutyraldehyde + NADP+ + H2O <=> 4-Aminobutanoate + NADPH + H+ (R01986, EC 1.2.1.3). Catalysed by aldehyde dehydrogenase (NAD+): PFY06_06960, PFY06_12025, PFY06_21380.
- 4-Aminobutyraldehyde => 4-Aminobutanoate. 4-Aminobutyraldehyde + NAD+ + H2O <=> 4-Aminobutanoate + NADH + H+ (R02549, EC 1.2.1.3). Catalysed by aldehyde dehydrogenase (NAD+): PFY06_06960, PFY06_12025, PFY06_21380.
- N-Methylhydantoin <=> N-Carbamoylsarcosine. ATP + N-Methylhydantoin + 2 H2O <=> ADP + Orthophosphate + N-Carbamoylsarcosine (R03187, EC 3.5.2.14). Catalysed by N-methylhydantoinase A: PFY06_15210, PFY06_08070; N-methylhydantoinase B: PFY06_15205, PFY06_00610, PFY06_08065.
- L-Glutamate 5-semialdehyde => L-Glutamate. L-Glutamate 5-semialdehyde + NAD+ + H2O <=> L-Glutamate + NADH + H+ (R00245, EC 1.2.1.88). Catalysed by RHH-type transcriptional regulator, proline utilization regulon repressor / proline dehydrogenase / delta 1-pyrroline-5-carboxylate dehydrogenase: putA.
- (S)-1-Pyrroline-5-carboxylate => L-Glutamate. (S)-1-Pyrroline-5-carboxylate + NAD+ + 2 H2O <=> L-Glutamate + NADH + H+ (R00707, EC 1.2.1.88). Catalysed by RHH-type transcriptional regulator, proline utilization regulon repressor / proline dehydrogenase / delta 1-pyrroline-5-carboxylate dehydrogenase: putA.
- L-1-Pyrroline-3-hydroxy-5-carboxylate => Hydroxyproline. Hydroxyproline + NAD+ <=> L-1-Pyrroline-3-hydroxy-5-carboxylate + NADH + H+ (R03291, EC 1.5.1.2). Catalysed by pyrroline-5-carboxylate reductase: proC.
- L-1-Pyrroline-3-hydroxy-5-carboxylate => Hydroxyproline. Hydroxyproline + NADP+ <=> L-1-Pyrroline-3-hydroxy-5-carboxylate + NADPH + H+ (R03293, EC 1.5.1.2). Catalysed by pyrroline-5-carboxylate reductase: proC.
- L-4-Hydroxyglutamate semialdehyde => L-erythro-4-Hydroxyglutamate. L-erythro-4-Hydroxyglutamate + NADH + H+ <=> L-4-Hydroxyglutamate semialdehyde + NAD+ + H2O (R05051, EC 1.2.1.88). Catalysed by RHH-type transcriptional regulator, proline utilization regulon repressor / proline dehydrogenase / delta 1-pyrroline-5-carboxylate dehydrogenase: putA.
- L-erythro-4-Hydroxyglutamate => (4R)-4-Hydroxy-2-oxoglutarate. L-erythro-4-Hydroxyglutamate + 2-Oxoglutarate <=> (4R)-4-Hydroxy-2-oxoglutarate + L-Glutamate (R05052, EC 2.6.1.1). Catalysed by aspartate aminotransferase: PFY06_06220, PFY06_06240.
- L-erythro-4-Hydroxyglutamate => (4R)-4-Hydroxy-2-oxoglutarate. D-Aspartate + (4R)-4-Hydroxy-2-oxoglutarate <=> Oxaloacetate + L-erythro-4-Hydroxyglutamate (R05053, EC 2.6.1.21). Catalysed by D-alanine transaminase: PFY06_09700.
- L-1-Pyrroline-3-hydroxy-5-carboxylate => L-erythro-4-Hydroxyglutamate. L-1-Pyrroline-3-hydroxy-5-carboxylate + NAD+ + 2 H2O <=> L-erythro-4-Hydroxyglutamate + NADH + H+ (R04444, EC 1.2.1.88). Catalysed by RHH-type transcriptional regulator, proline utilization regulon repressor / proline dehydrogenase / delta 1-pyrroline-5-carboxylate dehydrogenase: putA.
- L-1-Pyrroline-3-hydroxy-5-carboxylate => L-erythro-4-Hydroxyglutamate. L-1-Pyrroline-3-hydroxy-5-carboxylate + NADP+ + 2 H2O <=> L-erythro-4-Hydroxyglutamate + NADPH + H+ (R04445, EC 1.2.1.88). Catalysed by RHH-type transcriptional regulator, proline utilization regulon repressor / proline dehydrogenase / delta 1-pyrroline-5-carboxylate dehydrogenase: putA.
- Peptide => L-Proline. Peptide + H2O <=> L-Proline + Peptide (R00135, EC 3.4.11.5). Catalysed by proline iminopeptidase: pip (PFY06_16190), PFY06_20000.

## Modules complete in this genome
- Polyamine biosynthesis, arginine => ornithine => putrescine (M00134)
- Proline biosynthesis, glutamate => proline (M00015)
- Proline degradation, proline => glutamate (M00970)
